Organism: Manihot esculenta
Source: MapMan bin assignment (MapMan store resource 540)

Genes assigned to this bin (1):
- b1nwj1

MapMan bin: Protein biosynthesis > organelle machinery > plastidial ribosome biogenesis > large ribosomal subunit proteome > component uL2c
Identifier: 17.6.2.2.2
Parent bin: Protein biosynthesis > organelle machinery > plastidial ribosome biogenesis > large ribosomal subunit proteome
